Phenylalanine metabolism in Clostridium chauvoei JF4335
Subsystem of AGORA2 Clostridium chauvoei JF4335, a genome-scale metabolic model of Clostridium chauvoei JF4335, version 2.01. It holds 8 reactions and 8 genes.

1. 3-deoxy-D-arabino-heptulosonate 7-phosphate synthetase (DDPA), EC 4.1.2.15
   D-Erythrose 4-phosphate + H2O + Phosphoenolpyruvate → 2-Dehydro-3-deoxy-D-arabino-heptonate 7-phosphate + phosphate  (cytosol)
   Genes: CCH01_RS03290 and unknown genes

2. 3-dehydroquinate synthase (DHQS), EC 4.2.3.4
   2-Dehydro-3-deoxy-D-arabino-heptonate 7-phosphate → 3-Dehydroquinate + phosphate  (cytosol)
   Genes: CCH01_RS03250

3. 3-dehydroquinate dehydratase, irreversible (DHQTi), EC 4.2.1.10
   3-Dehydroquinate → 3-Dehydroshikimate + H2O  (cytosol)
   Genes: CCH01_RS03285

4. shikimate dehydrogenase (SHK3Dr), EC 1.1.1.25
   3-Dehydroshikimate + H+ + NADPH ⇌ NADP+ + Shikimate  (cytosol)
   Genes: CCH01_RS03275

5. shikimate kinase (SHKK), EC 2.7.1.71
   ATP + Shikimate → ADP + H+ + Shikimate 5-phosphate  (cytosol)
   Genes: CCH01_RS03280

6. 3-phosphoshikimate 1-carboxyvinyltransferase (PSCVT), EC 2.5.1.19
   Phosphoenolpyruvate + Shikimate 5-phosphate ⇌ 5-O-(1-Carboxyvinyl)-3-phosphoshikimate + phosphate  (cytosol)
   Genes: CCH01_RS03255

7. chorismate synthase (CHORS), EC 4.2.3.5
   5-O-(1-Carboxyvinyl)-3-phosphoshikimate → chorismate + phosphate  (cytosol)
   Genes: CCH01_RS03260

8. prephenate dehydratase (PPNDH), EC 4.2.1.51
   H+ + Prephenate → CO2 + H2O + keto-phenylpyruvate  (cytosol)
   Genes: CCH01_RS03270

Genes: CCH01_RS03260, CCH01_RS03290, CCH01_RS03250, CCH01_RS03285, CCH01_RS03270, CCH01_RS03255, CCH01_RS03275, CCH01_RS03280